Organism: Asparagus officinalis

Inferred computationally, by protein orthology, from the curated rice pathway; names of forms and residue numbers follow that pathway's proteins.

Steps (the source gives no order):

Step 1. Degradation of isopentenyladenine
Equation: H+ + H2O + FAD + isopentenyladenine => FADH2 + 3-methyl-2-butenal + Adenine
Location: endoplasmic reticulum lumen
Enzyme or catalyst: Homologues of CKX3, cytokinin dehydrogenase activity (EC 1.5.99.12)
Where:
  isopentenyladenine = N(6)-dimethylallyladenine
  3-methyl-2-butenal = 3-methylbut-2-enal
  Homologues of CKX3 = any of CKX3 (LOC109836672), CKX3 (A4U43_C10F17640)

Step 2. Degradation of trans-zeatin
Equation: H+ + H2O + FAD + trans-zeatin => FADH2 + Adenine + 3-methyl-4-trans-hydroxy-2-butenal
Location: endoplasmic reticulum lumen

Step 3. Degradation of trans-zeatin riboside
Equation: H+ + H2O + FAD + trans-zeatin riboside => FADH2 + adenosine + 3-methyl-4-trans-hydroxy-2-butenal
Location: endoplasmic reticulum lumen
Where:
  trans-zeatin riboside = 9-ribosyl-trans-zeatin

Members (2): A4U43_C10F17640, LOC109836672

Name of the pathway: Regulation of lemma joint development and leaf angle by cytokinin
Plant Reactome R-AOF-9828944; GO: gravitropism (GO:0009630)

Parent pathway: Shoot gravitropism: development, growth, and architecture of shoot in response to gravity